One subsystem of EMBL GEMs Flavobacterium gelidilacus DSM 15343, a genome-scale metabolic model of Flavobacterium gelidilacus DSM 15343: 3 reactions and 2 genes.
The model file names no subsystems; reactions are grouped by the subsystem or pathway that their identifiers have in BiGG, VMH, KEGG or MetaCyc, so a group may be only a fragment of its pathway.

1. L-2,3,4,5-tetrahydrodipicolinate N2-acetyltransferase, EC 2.3.1.89
   Acetyl-CoA + H2O + 2,3,4,5-Tetrahydrodipicolinate => CoA + N-Acetyl-L-2-amino-6-oxopimelate  (cytosol)
   Genes: WP_026717911.1

2. E N-acetyl-L,L-diaminopimelate aminotransferase, EC 2.6.1.-
   L-Glutamate + N-Acetyl-L-2-amino-6-oxopimelate <=> 2-Oxoglutarate + N6-Acetyl-LL-2,6-diaminoheptanedioate  (cytosol)
   Genes: WP_026718173.1

3. N-acetyl-L,L-diaminopimelate deacetylase, EC 3.5.1.47
   H2O + N6-Acetyl-LL-2,6-diaminoheptanedioate <=> LL-2,6-Diaminoheptanedioate + Acetate  (cytosol)

Subsystem: Lysine biosynthesis